Organism: Hymenobacter rigui. Proteins placed by automatic annotation (unreviewed entries).

Member: alpha,alpha-trehalose-phosphate synthase (UDP-forming) (EC 2.4.1.15). Genes: EI291_20815 (A0A3R9NXC5)
  D-glucose 6-phosphate + UDP-alpha-D-glucose = alpha,alpha-trehalose 6-phosphate + UDP + H(+) [RHEA:18889]

Pathway: trehalose biosynthesis (glycan biosynthesis) in Hymenobacter rigui.
